Ethanolamine degradation in Acidocella aromatica

Class: Amine and polyamine degradation. Proteins placed by automatic annotation (unreviewed entries).

Member: ethanolamine ammonia-lyase (EC 4.3.1.7). Genes: eutB (HNP71_000387, A0A840V8Y0), eutC (HNP71_000386, A0A840VPD3)
  ethanolamine = acetaldehyde + NH4(+) [RHEA:15313]
